One subsystem of EMBL GEMs Bartonella tamiae Th307, a genome-scale metabolic model of Bartonella tamiae Th307: 12 reactions and 10 genes.
The model file names no subsystems; reactions are grouped by the subsystem or pathway that their identifiers have in BiGG, VMH, KEGG or MetaCyc, so a group may be only a fragment of its pathway.

1. Sedoheptulose 1,7-bisphosphate D-glyceraldehyde-3-phosphate-lyase, EC 4.1.2.13
   Sedoheptulose 1,7-bisphosphate ⇌ Dihydroxyacetone phosphate + D-Erythrose 4-phosphate  (cytosol)

2. Transaldolase, EC 2.2.1.2
   Glyceraldehyde 3-phosphate + Sedoheptulose 7-phosphate ⇌ D-Erythrose 4-phosphate + D-Fructose 6-phosphate  (cytosol)
   Genes: WP_008037553.1

3. Transketolase, EC 2.2.1.1
   D-Erythrose 4-phosphate + D-Xylulose 5-phosphate ⇌ D-Fructose 6-phosphate + Glyceraldehyde 3-phosphate  (cytosol)
   Genes: WP_008037481.1

4. Transketolase, EC 2.2.1.1
   Alpha-D-Ribose 5-phosphate + D-Xylulose 5-phosphate ⇌ Glyceraldehyde 3-phosphate + Sedoheptulose 7-phosphate  (cytosol)
   Genes: WP_008037481.1

5. Beta-D-Glucose-6-phosphate NADP+ 1-oxoreductase, EC 1.1.1.49
   NADP+ + Beta D glucose 6 phosphate → 6-phospho-D-glucono-1,5-lactone + H+ + NADPH  (cytosol)
   Genes: WP_008040693.1

6. Glucose 6-phosphate dehydrogenase, EC 1.1.1.49
   D-Glucose 6-phosphate + NADP+ ⇌ 6-phospho-D-glucono-1,5-lactone + H+ + NADPH  (cytosol)
   Genes: WP_008040693.1

7. 6-phosphogluconolactonase, EC 3.1.1.31
   6-phospho-D-glucono-1,5-lactone + H2O → 6-Phospho-D-gluconate + H+  (cytosol)
   Genes: WP_008040692.1

8. 6-phosphogluconate dehydratase, EC 4.2.1.12
   6-Phospho-D-gluconate → 2-Dehydro-3-deoxy-D-gluconate 6-phosphate + H2O  (cytosol)
   Genes: WP_008040690.1

9. 2-dehydro-3-deoxy-phosphogluconate aldolase, EC 4.1.2.55
   2-Dehydro-3-deoxy-D-gluconate 6-phosphate → Glyceraldehyde 3-phosphate + Pyruvate  (cytosol)
   Genes: WP_008040581.1

10. Ribose-5-phosphate isomerase, EC 5.3.1.6
   Alpha-D-Ribose 5-phosphate ⇌ D-Ribulose 5-phosphate  (cytosol)
   Genes: WP_008039392.1

11. Ribulose 5-phosphate 3-epimerase, EC 5.1.3.1
   D-Ribulose 5-phosphate ⇌ D-Xylulose 5-phosphate  (cytosol)
   Genes: WP_008038746.1 or WP_008039625.1

12. Sedoheptulose-bisphosphatase, EC 3.1.3.37
   H2O + Sedoheptulose 1,7-bisphosphate → Phosphate + Sedoheptulose 7-phosphate  (cytosol)
   Genes: WP_008039787.1

Genes: WP_008040581.1, WP_008040690.1, WP_008040693.1, WP_008040692.1, WP_008038746.1, WP_008039625.1, WP_008039392.1, WP_008039787.1, WP_008037553.1, WP_008037481.1

Subsystem: Pentose phosphate pathway